Lycopene biosynthesis in Amborella trichopoda

Class: Carotenoid biosynthesis. Proteins placed by automatic annotation (unreviewed entries).

Member: 15-cis-phytoene desaturase (EC 1.3.5.5). Genes: AMTR_s00131p00071060 (W1NR46)
  2 a plastoquinone + 15-cis-phytoene = 9,9',15-tri-cis-zeta-carotene + 2 a plastoquinol [RHEA:30287]
Member: 9,9'-di-cis-zeta-carotene desaturase (EC 1.3.5.6). Genes: AMTR_s00068p00029180 (U5DFX2)
  9,9'-di-cis-zeta-carotene + 2 a quinone = 7,7',9,9'-tetra-cis-lycopene + 2 a quinol [RHEA:30955]
